Butanoate metabolism in Afipia clevelandensis ATCC 49720
Subsystem of EMBL GEMs Afipia clevelandensis ATCC 49720, a genome-scale metabolic model of Afipia clevelandensis ATCC 49720. It holds 3 reactions and 2 genes.
The model file names no subsystems; reactions are grouped by the subsystem or pathway that their identifiers have in BiGG, VMH, KEGG or MetaCyc, so a group may be only a fragment of its pathway.

reaction | equation | compartment | EC | gene rule | PMID
Acetoin dehydrogenase | Nicotinamide adenine dinucleotide + R Acetoin → H+ + Nicotinamide adenine dinucleotide - reduced + Diacetyl | cytosol | 1.1.1.303 | WP_002715039.1 | -
Acetoin dehydrogenase | Nicotinamide adenine dinucleotide phosphate + R Acetoin → H+ + Nicotinamide adenine dinucleotide phosphate - reduced + Diacetyl | cytosol | - | WP_002715039.1 | -
HCO3 equilibration reaction | CO2 + H2O ⇌ H+ + Bicarbonate | cytosol | 4.2.1.1 | WP_002714032.1 (can also be spontaneous) | -